A KEGG organism pathway
Organism: Fodinisporobacter ferrooxydans (Prokaryotes > Bacteria > Bacilli > Fodinisporobacter)
Genes are placed on KEGG's reference pathway by orthology. The organism may not use every step.
Only part of this genome's gene assignments is listed here.

Reactions
* 2,5-Diamino-6-(5-phospho-D-ribosylamino)pyrimidin-4(3H)-one => 5-Amino-6-(5'-phosphoribosylamino)uracil. 2,5-Diamino-6-(5-phospho-D-ribosylamino)pyrimidin-4(3H)-one + H2O <=> 5-Amino-6-(5'-phosphoribosylamino)uracil + Ammonia (R03459, EC 3.5.4.26). Catalysed by diaminohydroxyphosphoribosylaminopyrimidine deaminase / 5-amino-6-(5-phosphoribosylamino)uracil reductase: ribD (LSG31_18715).
* 5-Amino-6-(5'-phosphoribosylamino)uracil => 5-Amino-6-(5'-phospho-D-ribitylamino)uracil. 5-Amino-6-(5'-phospho-D-ribitylamino)uracil + NADP+ <=> 5-Amino-6-(5'-phosphoribosylamino)uracil + NADPH + H+ (R03458, EC 1.1.1.193). Catalysed by diaminohydroxyphosphoribosylaminopyrimidine deaminase / 5-amino-6-(5-phosphoribosylamino)uracil reductase: ribD.
* 5-Amino-6-(1-D-ribitylamino)uracil + L-3,4-Dihydroxybutan-2-one 4-phosphate => 6,7-Dimethyl-8-(D-ribityl)lumazine. 5-Amino-6-(1-D-ribitylamino)uracil + L-3,4-Dihydroxybutan-2-one 4-phosphate <=> 6,7-Dimethyl-8-(D-ribityl)lumazine + 2 H2O + Orthophosphate (R04457, EC 2.5.1.78). Catalysed by 6,7-dimethyl-8-ribityllumazine synthase: ribE (LSG31_18700).

The pathway described above: Riboflavin metabolism - Fodinisporobacter ferrooxydans
KEGG pathway ffe00740
Class: Metabolism > Metabolism of cofactors and vitamins

Modules complete in this genome
* Riboflavin biosynthesis, plants and bacteria, GTP => riboflavin/FMN/FAD (M00125)
